Organism: Histophilus somni 2336, genome GCF_000019405.1 (Gammaproteobacteria); 9 of 27 orthologous groups of one pathway present.

- GspE, Type II secretion system/type IV pilus assembly ATPase GspE/PulE/PilB (COG2804): HSM_RS01105 (WP_136122165.1, 463 aa)
- GspF, Type II secretion system/type IV pilus membrane platform protein GspF/PulF/PilC (COG1459): HSM_RS03885 (WP_012341581.1, 406 aa)
- GspM, Type II secretion system/type IV pilus alignment protein GspM/PulM/PilN (COG3166): HSM_RS05530 (WP_012340256.1, 179 aa)
- GspO, Type II secretion system/type IV prepilin peptidase GspO/PulO/PilD (COG1989): HSM_RS03890 (WP_011608614.1, 235 aa)
- ComE, Type II secretion system/DNA uptake membrane channel ComE/HofQ (COG4796): HSM_RS05520 (WP_012340255.1, 377 aa)
- PulJ, Type II secretion system protein PulJ/XcpW (COG4795): HSM_RS00705 (WP_080514398.1, 225 aa)
- PilA, Type IV pilus major pilin PilA (COG4969): HSM_RS00615 (WP_012340401.1, 152 aa)
- PilF, Type IV pilus assembly pilotin PilF, contains TPR repeats (COG3063): HSM_RS01865 (WP_012341221.1, 179 aa)
- PilV, Type IV pilus minor pilin/pseudopilin PilV (COG4967): HSM_RS00715 (WP_012340547.1, 105 aa)
Not found in this genome: EpsS (COG6003), FimT (COG4970), GspC (COG3031), GspD (COG1450), GspL (COG4972), GspN (COG6001), GspO (COG2165), GspS (COG6002), PilO (COG3167), FimV (COG3170), PilE (COG4968), PilJ (COG6004), PilT (COG2805), PilW (COG4966), PilX (COG4726), PilY1 (COG3419), PilX2 (COG6006), PilY2 (COG6005)

Pathway or system: Type II secretion/Type IV pili.
